A KEGG organism pathway
Organism: Streptomyces prasinus (Prokaryotes > Bacteria > Actinomycetota > Streptomyces)
Projected from a reference pathway through KEGG orthologs, so not all of it need apply to this organism.

[Genes]
  CP972_24370: undecaprenyl/decaprenyl-phosphate alpha-N-acetylglucosaminyl 1-phosphate transferase [K02851; EC 2.7.8.33, 2.7.8.35]

The pathway described above: O-Antigen repeat unit biosynthesis - Streptomyces prasinus
KEGG pathway spra00542
Class: Metabolism > Glycan biosynthesis and metabolism
